Organism: Sus scrofa

Inferred computationally, by protein orthology, from the curated human pathway; names of forms and residue numbers follow that pathway's proteins.

Steps, following the curated links (steps without a link are placed after those that make their inputs):

1. EHD proteins interact with Rabenosyn-5
Equation: RBSN + C-terminal EH domain containing proteins -> C-terminal EH domain containing proteins:Rabenosyn-5
Compartment: endosome membrane
Where:
  C-terminal EH domain containing proteins = any of EHD1, EHD2, EHD3
  C-terminal EH domain containing proteins:Rabenosyn-5 = complex of RBSN, C-terminal EH domain containing proteins
References, PMID: 9303539, 15020713, 16155252, 17233914
Followed by: step 2

2. Rabenosyn-5 connects Rab5 to VPS-45
Equation: RBSN + VPS45 + RAB5A -> Rabenosyn-5:VPS-45
Compartment: endosome membrane
Where:
  Rabenosyn-5:VPS-45 = complex of RBSN, VPS45, RAB5A
References, PMID: 10811830, 11062261, 10559924

3. RAD51B binds RAD51C
Equation: RAD51B + RAD51C -> RAD51B:RAD51C
Compartment: nucleoplasm
Where:
  RAD51B:RAD51C = complex of RAD51B, RAD51C
References, PMID: 12427746, 15902993, 11744692
Followed by: step 4

4. RAD51B:RAD51C binds single-stranded DNA
Equation: Single-stranded DNA + RAD51B:RAD51C -> RAD51B:RAD51C:Single-stranded DNA
Compartment: nucleoplasm
Where:
  RAD51B:RAD51C:Single-stranded DNA = complex of Single-stranded DNA, RAD51B:RAD51C
References, PMID: 11751636, 10915877

5. ITPK1 converts Ins-1,3,4-P3 to Ins-1,3,4,5-P4
Equation: I(1,3,4)P3 + ATP -> ADP + I(1,3,4,5)P4
Compartment: cytosol
Catalyst: ITPK1, inositol-1,3,4-trisphosphate 5-kinase activity (EC 2.7.1.159)
Where:
  I(1,3,4)P3 = 1D-myo-inositol 1,3,4-trisphosphate(6-)
  I(1,3,4,5)P4 = 1D-myo-inositol 1,3,4,5-tetrakisphosphate(8-)
References, PMID: 11042108, 18272466

6. JMJD1C demethylates H3K9 mono- and di-methylation
Equation: Histone H3 mono or di-methylated at K9 -> Histone H3 mono- or unmethylated at K9
Compartment: nucleoplasm
Catalyst: JMJD1C, histone H3K9 demethylase activity (EC 1.14.11.66, 1.14.11.65)
Where:
  Histone H3 mono or di-methylated at K9 = any of Histone H3 dimethylated at lysine-9, Histone H3 methylated at lysine-9
  Histone H3 dimethylated at lysine-9 = any of HIST1H3E (H3C4) {N6,N6-dimethyl-L-lysine at 10}, H3C15 (H3C14)(2-136) {N6,N6-dimethyl-L-lysine at 10}, Me2K-10-H3F3A (H3-3A)
  Me2K-10-H3F3A (H3-3A): with N6,N6-dimethyl-L-lysine at 10
  Histone H3 methylated at lysine-9 = any of HIST1H3E (H3C4) {N6-methyl-L-lysine at 10}, H3C15 (H3C14)(2-136) {N6-methyl-L-lysine at 10}, MeK-H3F3A (H3-3A)
  MeK-H3F3A (H3-3A): with N6-methyl-L-lysine at 10
  Histone H3 mono- or unmethylated at K9 = any of Histone H3 methylated at lysine-9, Histone H3
  Histone H3 = any of HIST1H3E (H3C4), H3C15 (H3C14)(1-136), H3-3A
References, PMID: 20526338, 20530532

7. Mitofusins trans-interact linking mitochondria prior to fusion
Equation: 2 Mitofusins -> Mitofusin complex
Compartment: mitochondrial outer membrane
Where:
  Mitofusins = any of MFN2, MFN1
  Mitofusin complex = complex of 2 Mitofusins
References, PMID: 19052620, 15899901, 8204911, 15297672, 11950885, 12527753, 17331506

8. HP1 alpha binds Histone H3K9(me)3
Equation: CBX5 + Histone H3 methylated at lysine-9 -> HP1alpha:Histone H3 methylated at K9
Compartment: nucleoplasm
Where:
  HP1alpha:Histone H3 methylated at K9 = complex of CBX5, Histone H3 methylated at lysine-9
References, PMID: 11242053, 17224041

9. ITPK1 converts Ins-3,4,5,6-P4 to Ins-1,3,4,5,6-P5
Equation: I(3,4,5,6)P4 + ATP -> ADP + I(1,3,4,5,6)P5
Compartment: cytosol
Catalyst: ITPK1, inositol-3,4,5,6-tetrakisphosphate 1-kinase activity (EC 2.7.1.134)
Where:
  I(3,4,5,6)P4 = 1D-myo-inositol 3,4,5,6-tetrakisphosphate(8-)
  I(1,3,4,5,6)P5 = myo-inositol 1,3,4,5,6-pentakisphosphate(10-)
References, PMID: 18272466, 8662638, 17616525

10. ITPK1 converts Ins-1,3,4-P3 to Ins-1,3,4,6-P4
Equation: I(1,3,4)P3 + ATP -> ADP + I(1,3,4,6)P4
Compartment: cytosol
Catalyst: ITPK1, inositol-1,3,4-trisphosphate 6-kinase activity (EC 2.7.1.159)
Where:
  I(1,3,4,6)P4 = myo-inositol 1,3,4,6-tetrakisphosphate(8-)
References, PMID: 11042108, 18272466

11. Dual-specific AKAPs bind type I and II PKA regulatory subunits
Equation: Dual-specific AKAPs + PKA tetramer -> Dual-specific AKAPs:PKA tetramer
Compartment: cytosol
Where:
  Dual-specific AKAPs = any of AKAP1, AKAP10
  PKA tetramer = complex of 2 PKA regulatory subunit, 2 PRKACA
  PKA regulatory subunit = any of PRKAR1A, PRKAR1B, PRKAR2A, PRKAR2B
  Dual-specific AKAPs:PKA tetramer = complex of Dual-specific AKAPs, PKA tetramer
References, PMID: 9326583, 15488188, 11788480, 9065479

12. SH2B proteins bind JAK2
Equation: p-Y813-JAK2 + SH2B family -> SH2B family:p-Y813-JAK2
Compartment: cytosol
Where:
  p-Y813-JAK2: with O4'-phospho-L-tyrosine at 813
  SH2B family = any of SH2B3, SH2B2, SH2B1
  SH2B family:p-Y813-JAK2 = complex of p-Y813-JAK2, SH2B family
References, PMID: 15121872, 16914724, 18618018, 9831170, 19293402

13. MICAL1 produces NADP+, H2O2
Equation: O2 + NADPH -> H2O2 + NADP+
Compartment: cytosol
Catalyst: MICAL1:FAD, monooxygenase activity
Where:
  MICAL1:FAD = complex of MICAL1, FAD(3-)
References, PMID: 17607945, 21864500, 26845023, 16275926, 22116028, 26935886

14. REST recruits the BHC complex
Equation: REST:REST DNA binding sites + BHC complex -> BHC complex:REST:REST DNA binding sites
Compartment: nucleoplasm
Where:
  REST:REST DNA binding sites = complex of REST DNA binding sites, RCOR1
  BHC complex = complex of HMG20B, KDM1A, RCOR1, PHF21A, HDAC1:HDAC2
  HDAC1:HDAC2 = complex of HDAC1, HDAC2
  BHC complex:REST:REST DNA binding sites = complex of REST:REST DNA binding sites, BHC complex
References, PMID: 16079794, 12032298, 16150588

15. Adenylate Kinase 3 is a GTP-AMP phosphotransferase
Equation: AMP + GTP -> GDP + ADP
Compartment: mitochondrial matrix
Catalyst: AK3, nucleoside triphosphate adenylate kinase activity (EC 2.7.4.10)
References, PMID: 218813

16. ZFPM proteins bind GATA proteins
Equation: GATA proteins + ZFPM1, ZFPM2 -> ZFPM proteins:GATA proteins
Compartment: nucleoplasm
Where:
  GATA proteins = any of GATA1, GATA2, GATA3, GATA4, GATA5, GATA6
  ZFPM1, ZFPM2 = any of ZFPM1, ZFPM2
  ZFPM proteins:GATA proteins = complex of GATA proteins, ZFPM1, ZFPM2
References, PMID: 12700765, 9927674, 15659346, 9230307

17. NFE2 binds the beta globin locus control region
Equation: Promotor region of beta-globin + NF-E2 -> NF-E2:Promoter region of beta-globin
Compartment: nucleoplasm
Where:
  NF-E2 = complex of Small Maf family members, NFE2
  Small Maf family members = any of MAFF, MAFG, MAFK
  NF-E2:Promoter region of beta-globin = complex of Promotor region of beta-globin, NF-E2
References, PMID: 8816476

18. DOCKs bind to RhoGEFs
Equation: DOCK-GEFs + RAC1, CDC42 -> DOCK-GEFs:RAC1, CDC42
Compartment: cytosol
Where:
  DOCK-GEFs = any of DOCK1, DOCK9, DOCK11, DOCK6, DOCK8, DOCK2, DOCK3, DOCK4, DOCK5, DOCK7, DOCK10
  RAC1, CDC42 = any of RAC1, CDC42
  DOCK-GEFs:RAC1, CDC42 = complex of DOCK-GEFs, RAC1, CDC42
References, PMID: 15247287, 17196961, 17765544, 12432077, 16025104, 12134158, 15710388, 17027967, 14638695

Participating genes (sub-pathways included) (98): AK3, AKAP1, AKAP10, CBX5, CDC42, CENPE, DOCK1, DOCK10, DOCK11, DOCK2, DOCK3, DOCK4, DOCK5, DOCK6, DOCK7, DOCK8, DOCK9, EHD1, EHD2, EHD3, F1SBY7, GATA1, GATA2, GATA3, GATA4, GATA5, GATA6, H3-3A, H3C14, H3C4, HDAC1, HDAC2, HMG20B, ITPK1, JAK2, JMJD1C, KDM1A, KIF11, KIF12, KIF15, KIF16B, KIF18A, KIF18B, KIF19, KIF1A, KIF1B, KIF1C, KIF20A, KIF20B, KIF21A, KIF22, KIF23, KIF26A, KIF26B, KIF27, KIF2A, KIF2B, KIF2C, KIF3A, KIF3B, KIF3C, KIF4A, KIF5A, KIF5B, KIF9, KIFAP3, KIFC1, KIFC2, KLC1, KLC2, KLC3, KLC4, MAFF, MAFG, MAFK, MFN1, MFN2, MICAL1, NFE2, PHF21A, PRKACA, PRKAR1A, PRKAR1B, PRKAR2A, PRKAR2B, RAB5A, RAC1, RACGAP1, RAD51B, RAD51C, RBSN, RCOR1, SH2B1, SH2B2, SH2B3, VPS45, ZFPM1, ZFPM2

Name of the pathway: Factors involved in megakaryocyte development and platelet production
Reactome R-SSC-983231

Parent pathway: Hemostasis
Child pathways:
- Kinesins

References, PMID: 17934486, 15354260, 12871295, 17635743, 14702636, 15665109, 16856888, 10613901, 16322778, 16118320